Tetrahydrofolate interconversion in Halopseudomonas laoshanensis

Class: One-carbon metabolism. Proteins placed by automatic annotation (unreviewed entries).

Member: glycine hydroxymethyltransferase (EC 2.1.2.1). Genes: glyA (DT594_08510, A0A7V7KX44)
  (6R)-5,10-methylene-5,6,7,8-tetrahydrofolate + glycine + H2O = (6S)-5,6,7,8-tetrahydrofolate + L-serine [RHEA:15481]
Member: methylenetetrahydrofolate reductase (NADH) (EC 1.5.1.54); methylenetetrahydrofolate reductase [NAD(P)H] (EC 1.5.1.20). Genes: metF (DT594_10235, A0A7V7GUK5)
  (6S)-5-methyl-5,6,7,8-tetrahydrofolate + NAD(+) = (6R)-5,10-methylene-5,6,7,8-tetrahydrofolate + NADH + H(+) [RHEA:19821]
Member: methylenetetrahydrofolate dehydrogenase (NADP(+)) (EC 1.5.1.5); methenyltetrahydrofolate cyclohydrolase (EC 3.5.4.9). Genes: folD (DT594_14150, A0A7V7KV99)
  (6R)-5,10-methylene-5,6,7,8-tetrahydrofolate + NADP(+) = (6R)-5,10-methenyltetrahydrofolate + NADPH [RHEA:22812]
  (6R)-5,10-methenyltetrahydrofolate + H2O = (6R)-10-formyltetrahydrofolate + H(+) [RHEA:23700]
